Carbohydrate metabolism > starch metabolism > degradation > hydrolysis and phosphorolysis > plastidial glucanotransferase (DPE1)
Brassica oleracea, MapMan bin assignment (PLAZA 5.0)

Identifier: 3.2.3.3.3
Parent bin: Carbohydrate metabolism > starch metabolism > degradation > hydrolysis and phosphorolysis

Genes assigned to this bin (1):
- BolC9t53930H
